A KEGG organism pathway
Organism: Bos taurus (cow) (Eukaryotes > Animals > Mammals > Artiodactyla)
Derived from the reference map by orthology, which does not show that the pathway is active here.

[Genes]
- CD46 (280851): membrane cofactor protein isoform 2 precursor [K04007]
- 518224: membrane cofactor protein [K04007]
- 616002: membrane cofactor protein isoform X1 [K04007]
- 618087: membrane cofactor protein [K04007]
- CD80 (407131): T-lymphocyte activation antigen CD80 [K05412]
- CD86 (414345): T-lymphocyte activation antigen CD86 [K05413]
- CXADR (281733): coxsackievirus and adenovirus receptor homolog precursor [K06788]

Name of this pathway: Virion - Adenovirus - Bos taurus (cow)
KEGG pathway bta03267
Class: Genetic Information Processing > Information processing in viruses
